EMBL GEMs Pseudarthrobacter chlorophenolicus A6: Glycine, serine, alanine, and threonine metabolism
Organism: Pseudarthrobacter chlorophenolicus A6
4 reactions and 3 genes.
The model file names no subsystems; reactions are grouped by the subsystem or pathway that their identifiers have in BiGG, VMH, KEGG or MetaCyc, so a group may be only a fragment of its pathway.

- L-2-Amino-3-oxobutanoate + CoA → Acetyl-CoA + Glycine in the cytosol. Glycine C acetyltransferase  irreversible (EC 2.3.1.37), encoded by WP_015936567.1.
- L-Homoserine + NAD+ ⇌ L-Aspartate 4-semialdehyde + H+ + NADH in the cytosol. HSDx (EC 1.1.1.3), encoded by WP_015937533.1.
- L-Allo-threonine → Acetaldehyde + Glycine in the cytosol. L-allo-Threonine Aldolase (EC 4.1.2.5), encoded by WP_015936858.1.
- L-Threonine → Acetaldehyde + Glycine in the cytosol. Threonine aldolase (EC 4.1.2.5), encoded by WP_015936858.1.